One subsystem of Gut microbiome atlas model msp_0462, a genome-scale metabolic model of unclassified Ruminococcaceae (metagenomic species pangenome msp_0462): 3 reactions.
The model file names no subsystems; reactions are grouped by the subsystem or pathway that their identifiers have in BiGG, VMH, KEGG or MetaCyc, so a group may be only a fragment of its pathway.

1. (S)-3-Hydroxybutanoyl-CoA hydro-lyase, EC 4.2.1.17
   (S)-3-Hydroxybutyryl-CoA ⇌ H2O + Crotonyl-CoA  (cytosol)

2. primary_alcohol:NAD+ oxidoreductase, EC 1.1.1.1, 1.1.1.71
   NADH + H+ + RCHO → NAD + 1-Alcohol  (cytosol)

3. Rubredoxin:NAD+ oxidoreductase, EC 1.18.1.1, 1.18.1.4
   NAD + Reduced rubredoxin ⇌ NADH + H+ + Oxidized rubredoxin  (cytosol)

Subsystem: Fatty Acid Degradation